A KEGG organism pathway
Organism: Pseudomonas mucidolens (Prokaryotes > Bacteria > other Gammaproteobacteria > Pseudomonas)
Derived from the reference map by orthology, which does not show that the pathway is active here.

Genes
  nth (NCTC8068_04219): DNA lyase [K10773; EC 3.2.2.-, 4.2.99.18]
  ung (NCTC8068_01317): uracil-DNA glycosylase Ung [K03648; EC 3.2.2.27]
  mutY (NCTC8068_00331): A/G-specific adenine glycosylase [K03575; EC 3.2.2.31]
  NCTC8068_04649: DNA-3-methyladenine glycosylase [K03652; EC 3.2.2.21]
  mutM (NCTC8068_05090): formamidopyrimidine-DNA glycosylase [K10563; EC 3.2.2.23, 4.2.99.18]
  tag_1 (NCTC8068_02766): DNA-3-methyladenine glycosylase 1 [K01246; EC 3.2.2.20]
  tag_3 (NCTC8068_00013): DNA-3-methyladenine glycosylase I [K01246; EC 3.2.2.20]
  xth (NCTC8068_03112): exodeoxyribonuclease III [K01142; EC 3.1.11.2]
  crc (NCTC8068_05265): Crc [K01142; EC 3.1.11.2]
  polA (NCTC8068_00077): DNA polymerase I [K02335; EC 2.7.7.7]
  recJ (NCTC8068_01129): single-stranded-DNA-specific exonuclease [K07462; EC 3.1.-.-]
  ligA (NCTC8068_01621): NAD-dependent DNA ligase [K01972; EC 6.5.1.2]
  ligB (NCTC8068_05004): NAD-dependent DNA ligase LigB [K01972; EC 6.5.1.2]

Name of this pathway: Base excision repair - Pseudomonas mucidolens
KEGG pathway pmud03410
Class: Genetic Information Processing > Replication and repair
